Arginine biosynthesis - Paenibacillus litoralis MBLB4367
KEGG pathway plir00220
Organism: Paenibacillus litoralis MBLB4367 (Prokaryotes > Bacteria > Bacilli > Caryophanales)
The steps and any description are KEGG's general ones. This genome's genes are matched to them by orthology.
Only part of this genome's gene assignments is listed here.
Class: Metabolism > Amino acid metabolism

## Reactions
N-Acetyl-L-glutamate => N-Acetyl-L-glutamate 5-phosphate. ATP + N-Acetyl-L-glutamate <=> ADP + N-Acetyl-L-glutamate 5-phosphate (R02649, EC 2.7.2.8). Catalysed by acetylglutamate kinase: argB (ACKGJP_00615).
